# Oxidative phosphorylation - Rhodoblastus sp. SSC7
KEGG pathway rhj00190
Organism: Rhodoblastus sp. SSC7 (Prokaryotes > Bacteria > Alphaproteobacteria > Rhodoblastus)
The steps and any description are KEGG's general ones. This genome's genes are matched to them by orthology.
Only part of this genome's gene assignments is listed here.
Class: Metabolism > Energy metabolism

[Reactions]
Succinate + Quinone => Fumarate + Hydroquinone. Quinone + Succinate <=> Hydroquinone + Fumarate (R02164, EC 1.3.5.1). Catalysed by succinate dehydrogenase flavoprotein subunit: HZY79_05530; succinate dehydrogenase iron-sulfur subunit: HZY79_06385; succinate dehydrogenase cytochrome b subunit: sdhC (HZY79_05520).
Ubiquinone + NADH + H+ => Ubiquinol + NAD+. Ubiquinone + NADH + H+ + 4 H+ <=> Ubiquinol + NAD+ + 4 H+ (R11945, EC 7.1.1.2). Catalysed by NADH-quinone oxidoreductase subunit A: HZY79_10285; NADH-quinone oxidoreductase subunit D: HZY79_10300; NADH-quinone oxidoreductase subunit E: nuoE (HZY79_10310); NADH-quinone oxidoreductase subunit F: nuoF (HZY79_10315); NADH-quinone oxidoreductase subunit G: HZY79_10325; NADH-quinone oxidoreductase subunit J: HZY79_10340; NADH-quinone oxidoreductase subunit K: nuoK (HZY79_10345); NADH-quinone oxidoreductase subunit M: HZY79_10355; NADH-quinone oxidoreductase subunit N: nuoN (HZY79_10360).

[Other genes on the map]
ccoO (HZY79_14845): cytochrome c oxidase cbb3-type subunit II [K00405]
ccoP (HZY79_14835): cytochrome c oxidase cbb3-type subunit III [K00406]
petA (HZY79_09230): ubiquinol-cytochrome c reductase iron-sulfur subunit [K00411; EC 7.1.1.8]
HZY79_15390: cytochrome ubiquinol oxidase subunit I [K00425; EC 7.1.1.7]
cydB (HZY79_15395): cytochrome d ubiquinol oxidase subunit II [K00426; EC 7.1.1.7]
HZY79_12245: RNA degradosome polyphosphate kinase [K00937; EC 2.7.4.1]
ppa (HZY79_07265): inorganic diphosphatase [K01507; EC 3.6.1.1]
HZY79_06050: F0F1 ATP synthase subunit alpha [K02111; EC 7.1.2.2, 7.2.2.1]
atpD (HZY79_06040): F0F1 ATP synthase subunit beta [K02112; EC 7.1.2.2, 7.2.2.1]
HZY79_06045: F0F1 ATP synthase subunit gamma [K02115]
HZY79_01590: protoheme IX farnesyltransferase [K02257; EC 2.5.1.141]
HZY79_14365: COX15/CtaA family protein [K02259; EC 1.17.99.9]
ctaD (HZY79_01595): cytochrome c oxidase subunit I [K02274; EC 7.1.1.9]
HZY79_01585: cytochrome c oxidase assembly protein [K02276; EC 7.1.1.9]
ppk2 (HZY79_00205): polyphosphate kinase 2 [K22468; EC 2.7.4.34]
ppk2 (HZY79_10055): polyphosphate kinase 2 [K22468; EC 2.7.4.34]
